AGORA2 Flavobacterium cheniae CGMCC 16844: Lipopolysaccharide biosynthesis
Organism: Flavobacterium cheniae CGMCC 16844
30 reactions and 12 genes.

1. 3-deoxy-D-manno-octulosonic-acid 8-phosphate synthease, reversible (KDOPSr), EC 2.5.1.55
   D-Arabinose 5-phosphate + H2O + Phosphoenolpyruvate <=> 3-Deoxy-D-manno-octulosonate 8-phosphate + phosphate  (cytosol)
   Genes: Flavobacterium_cheniae_CGMCC_16844__.RAST.CDS.1202

2. 3-deoxy-manno-octulosonate-8-phosphatase (KDOPP), EC 3.1.3.45
   H2O + 3-Deoxy-D-manno-octulosonate 8-phosphate => 3-Deoxy-D-manno-2-octulosonate + phosphate  (cytosol)
   Genes: Flavobacterium_cheniae_CGMCC_16844__.RAST.CDS.276

3. 3-deoxy-manno-octulosonate cytidylyltransferase (KDOCT2), EC 2.7.7.38
   CTP + 3-Deoxy-D-manno-2-octulosonate => CMP-3-deoxy-D-manno-octulosonate + Diphosphate  (cytosol)
   Genes: Flavobacterium_cheniae_CGMCC_16844__.RAST.CDS.15

4. 3-deoxy-D-manno-octulosonic acid transferase (CDOSKT), EC 2.4.99.13
   CMP-3-deoxy-D-manno-octulosonate + KDO-lipid IV(A) <=> CMP + H+ + KDO(2)-lipid IV(A)  (cytosol)

5. Endotoxin Synthesis (lauroyl transferase) (EDTXS1), EC 2.3.1.-
   Dodecanoyl-ACP (n-C12:0ACP) + KDO(2)-lipid IV(A) => acyl carrier protein + KDO(2)-lipid IV(A) with laurate  (cytosol)
   Genes: Flavobacterium_cheniae_CGMCC_16844__.RAST.CDS.354

6. Endotoxin Synthesis (myristoyl transferase) (EDTXS2), EC 2.3.1.-
   KDO(2)-lipid IV(A) with laurate + Myristoyl-ACP (n-C14:0ACP) => acyl carrier protein + KDO(2)-lipid (A)  (cytosol)

7. heptosyltransferase I (LPS core synthesis) (HEPT1), EC 2.4.1.-
   ADP-L-glycero-D-manno-heptose + KDO(2)-lipid (A) => ADP + H+ + heptosyl-kdo2-lipidA  (cytosol)

8. heptosyltransferase II (LPS core synthesis) (HEPT2), EC 2.4.1.-
   ADP-L-glycero-D-manno-heptose + heptosyl-kdo2-lipidA => ADP + H+ + heptosyl-heptosyl-kdo2-lipidA  (cytosol)
   Genes: Flavobacterium_cheniae_CGMCC_16844__.RAST.CDS.466

9. LPS heptose kinase I (LPS core synthesis) (HEPK1), EC 2.7.1.166
   ATP + heptosyl-heptosyl-kdo2-lipidA => ADP + H+ + phospho-heptosyl-heptosyl-kdo2-lipidA  (cytosol)

10. heptosyltransferase III (LPS core synthesis) (HEPT3), EC 2.4.1.-
   ADP-L-glycero-D-manno-heptose + phospho-heptosyl-heptosyl-kdo2-lipidA => ADP + H+ + heptosyl-phospho-heptosyl-heptosyl-kdo2-lipidA  (cytosol)

11. LPS heptose kinase II (LPS core synthesis) (HEPK2), EC 2.7.1.167
   ATP + heptosyl-phospho-heptosyl-heptosyl-kdo2-lipidA => ADP + H+ + phospho-heptosyl-phospho-heptosyl-heptosyl-kdo2-lipidA  (cytosol)

12. 3-deoxy-D-manno-octulosonic acid transferase III (LPS core biosynthesis) (MOAT3C), EC 2.4.99.12
   CMP-3-deoxy-D-manno-octulosonate + phospho-heptosyl-phospho-heptosyl-heptosyl-kdo2-lipidA => CMP + H+ + kdo-phospho-heptosyl-phospho-heptosyl-heptosyl-kdo2-lipidA  (cytosol)

13. rhamnosyltransferase I (LPS core biosynthesis) (RHAT1), EC 2.4.1.-
   dTDP-L-rhamnose + kdo-phospho-heptosyl-phospho-heptosyl-heptosyl-kdo2-lipidA => dTDP + H+ + inner core oligosaccharide lipid A (E coli)  (cytosol)

14. glucosyltransferase I (LPS core synthesis) (GLCTR1), EC 2.4.1.-
   inner core oligosaccharide lipid A (E coli) + UDPglucose => glucosyl-inner core oligosaccharide lipid A + H+ + UDP  (cytosol)

15. galactosyltransferase I (LPS core synthesis) (GALT1), EC 2.4.1.-
   glucosyl-inner core oligosaccharide lipid A + UDPglucose => galactosyl-glucosyl-inner core oligosaccharide lipid A + H+ + UDP  (cytosol)

16. glucosyltransferase II (LPS core synthesis) (GLCTR2), EC 2.4.1.-
   galactosyl-glucosyl-inner core oligosaccharide lipid A + UDPglucose => glucosyl-galactosyl-glucosyl-inner core oligosaccharide lipid A + H+ + UDP  (cytosol)

17. glucosyltransferase III (LPS core synthesis) (GLCTR3), EC 2.4.1.-
   glucosyl-galactosyl-glucosyl-inner core oligosaccharide lipid A + UDPglucose => glucosyl-glucosyl-galactosyl-glucosyl-inner core oligosaccharide lipid A + H+ + UDP  (cytosol)

18. heptosyltransferase IV (LPS core synthesis) (HEPT4), EC 2.4.1.56
   ADP-L-glycero-D-manno-heptose + glucosyl-glucosyl-galactosyl-glucosyl-inner core oligosaccharide lipid A => ADP + core oligosaccharide lipid A + H+  (cytosol)

19. 3-deoxy-D-manno-octulosonic acid transferase (MOAT), EC 2.4.99.12
   CMP-3-deoxy-D-manno-octulosonate + 2,3,23-Tetrakis(beta-hydroxymyristoyl)-D-glucosaminyl-1,6-beta-D-glucosamine 1,4-bisphosphate => CMP + H+ + KDO-lipid IV(A)  (cytosol)

20. sedoheptulose 7-phosphate isomerase (reversible) (S7PIr), EC 5.3.1.-
   Sedoheptulose 7-phosphate <=> D-Glycero-D-manno-heptose 7-phosphate  (cytosol)

21. D-glycero-D-manno-heptose 7-phosphate kinase (GMHEPK), EC 2.7.1.167, 2.7.7.70
   ATP + D-Glycero-D-manno-heptose 7-phosphate => ADP + D-Glycero-D-manno-heptose 1,7-bisphosphate + H+  (cytosol)

22. D-glycero-D-manno-heptose 1,7-bisphosphate phosphatase (GMHEPPA), EC 3.1.3.82, 3.1.3.83
   D-Glycero-D-manno-heptose 1,7-bisphosphate + H2O => D-Glycero-D-manno-heptose 1-phosphate + phosphate  (cytosol)

23. D-glycero-D-manno-hepose 1-phosphate adenyltransferase (GMHEPAT), EC 2.7.1.167, 2.7.7.70
   ATP + D-Glycero-D-manno-heptose 1-phosphate + H+ => ADP-D-glycero-D-manno-heptose + Diphosphate  (cytosol)

24. ADP-D-glycero-D-manno-heptose epimerase (AGMHE), EC 5.1.3.20
   ADP-D-glycero-D-manno-heptose => ADP-L-glycero-D-manno-heptose  (cytosol)

25. dTDP-4-dehydrorhamnose reductase, reversible (TDPDRRr), EC 1.1.1.133
   dTDP-4-dehydro-6-deoxy-L-mannose(2-) + H+ + NADPH <=> dTDP-L-rhamnose + NADP+  (cytosol)
   Genes: Flavobacterium_cheniae_CGMCC_16844__.RAST.CDS.1488

26. UDP-3-O-acetylglucosamine deacetylase (UHGADA), EC 3.5.1.108
   H2O + UDP-3-O-(3-hydroxytetradecanoyl)-N-acetylglucosamine => Acetate + UDP-3-O-(3-hydroxytetradecanoyl)-D-glucosamine  (cytosol)

27. UDP-3-O-(3-hydroxymyristoyl)glucosamine acyltransferase (U23GAAT), EC 2.3.1.191
   (R)-3-Hydroxytetradecanoyl-[acyl-carrier protein] + UDP-3-O-(3-hydroxytetradecanoyl)-D-glucosamine => acyl carrier protein + H+ + UDP-2,3-bis(3-hydroxytetradecanoyl)glucosamine  (cytosol)
   Genes: Flavobacterium_cheniae_CGMCC_16844__.RAST.CDS.1144 or Flavobacterium_cheniae_CGMCC_16844__.RAST.CDS.1140 or Flavobacterium_cheniae_CGMCC_16844__.RAST.CDS.232

28. Lipid A disaccaride synthase (LPADSS), EC 2.4.1.182
   2,3-Bis(3-hydroxytetradecanoyl)-beta-D-glucosaminyl 1-phosphate + UDP-2,3-bis(3-hydroxytetradecanoyl)glucosamine => H+ + Lipid A Disaccharide + UDP  (cytosol)
   Genes: Flavobacterium_cheniae_CGMCC_16844__.RAST.CDS.1727

29. Tetraacyldisaccharide 4kinase (TDSK), EC 2.7.1.130
   ATP + Lipid A Disaccharide => ADP + H+ + 2,3,23-Tetrakis(beta-hydroxymyristoyl)-D-glucosaminyl-1,6-beta-D-glucosamine 1,4-bisphosphate  (cytosol)
   Genes: Flavobacterium_cheniae_CGMCC_16844__.RAST.CDS.2006

30. UDP-sugar hydrolase (USHD), EC 3.6.1.45
   H2O + UDP-2,3-bis(3-hydroxytetradecanoyl)glucosamine => 2 H+ + 2,3-Bis(3-hydroxytetradecanoyl)-beta-D-glucosaminyl 1-phosphate + UMP  (cytosol)
   Genes: Flavobacterium_cheniae_CGMCC_16844__.RAST.CDS.2381